Organism: Allobrachymonas denitrificans DSM 15123. Proteins placed by automatic annotation (unreviewed entries).

Member: dTDP-4-dehydrorhamnose 3,5-epimerase (EC 5.1.3.13). Genes: SAMN02745977_02143 (A0A1H8JTV7)
  dTDP-4-dehydro-6-deoxy-alpha-D-glucose = dTDP-4-dehydro-beta-L-rhamnose [RHEA:16969]
Member: dTDP-4-dehydrorhamnose reductase (EC 1.1.1.133). Genes: SAMN02745977_02145 (A0A1H8JUW3)
  dTDP-beta-L-rhamnose + NADP(+) = dTDP-4-dehydro-beta-L-rhamnose + NADPH + H(+) [RHEA:21796]

Pathway: dTDP-L-rhamnose biosynthesis (carbohydrate biosynthesis) in Allobrachymonas denitrificans DSM 15123.
